A KEGG organism pathway
Organism: Denitrificimonas caeni (Prokaryotes > Bacteria > other Gammaproteobacteria > Denitrificimonas)
Genes are placed on KEGG's reference pathway by orthology. The organism may not use every step.

[Reaction sequence 1 (genes listed for only part of it)]
1) UDP-N-acetyl-alpha-D-glucosamine => UDP-3-O-(3-hydroxytetradecanoyl)-N-acetylglucosamine. (3R)-3-Hydroxytetradecanoyl-[acyl-carrier protein] + UDP-N-acetyl-alpha-D-glucosamine <=> Acyl-carrier protein + UDP-3-O-(3-hydroxytetradecanoyl)-N-acetylglucosamine (R04567, EC 2.3.1.129). Catalysed by UDP-N-acetylglucosamine acyltransferase: lpxA (O6P33_11525).
2) UDP-3-O-(3-hydroxytetradecanoyl)-N-acetylglucosamine => UDP-3-O-(3-hydroxytetradecanoyl)-D-glucosamine. UDP-3-O-(3-hydroxytetradecanoyl)-N-acetylglucosamine + H2O <=> UDP-3-O-(3-hydroxytetradecanoyl)-D-glucosamine + Acetate (R04587, EC 3.5.1.108). Catalysed by UDP-3-O-[3-hydroxymyristoyl] N-acetylglucosamine deacetylase: lpxC (O6P33_12890).
3) UDP-3-O-(3-hydroxytetradecanoyl)-D-glucosamine => UDP-2,3-bis(3-hydroxytetradecanoyl)glucosamine. Reaction R04550. No gene is listed for this step.
4) UDP-2,3-bis(3-hydroxytetradecanoyl)glucosamine => Lipid X. UDP-2,3-bis(3-hydroxytetradecanoyl)glucosamine + H2O <=> UMP + Lipid X (R04549, EC 3.6.1.54). Catalysed by UDP-2,3-diacylglucosamine hydrolase: O6P33_09440.
5) UDP-2,3-bis(3-hydroxytetradecanoyl)glucosamine + Lipid X => Lipid A disaccharide. UDP-2,3-bis(3-hydroxytetradecanoyl)glucosamine + Lipid X <=> UDP + Lipid A disaccharide (R04606, EC 2.4.1.182). Catalysed by lipid-A-disaccharide synthase: lpxB (O6P33_11520).
6) Lipid A disaccharide => 2,3,2'3'-Tetrakis(3-hydroxytetradecanoyl)-D-glucosaminyl-1,6-beta-D-glucosamine 1,4'-bisphosphate. ATP + Lipid A disaccharide <=> ADP + 2,3,2'3'-Tetrakis(3-hydroxytetradecanoyl)-D-glucosaminyl-1,6-beta-D-glucosamine 1,4'-bisphosphate (R04657, EC 2.7.1.130). Catalysed by tetraacyldisaccharide 4'-kinase: lpxK (O6P33_06060).
7) 2,3,2'3'-Tetrakis(3-hydroxytetradecanoyl)-D-glucosaminyl-1,6-beta-D-glucosamine 1,4'-bisphosphate => 3-Deoxy-D-manno-octulosonyl-lipid IV(A). 2,3,2'3'-Tetrakis(3-hydroxytetradecanoyl)-D-glucosaminyl-1,6-beta-D-glucosamine 1,4'-bisphosphate + CMP-3-deoxy-D-manno-octulosonate <=> 3-Deoxy-D-manno-octulosonyl-lipid IV(A) + CMP (R04658, EC 2.4.99.12). Catalysed by 3-deoxy-D-manno-octulosonic-acid transferase: waaA (O6P33_01045).
8) 3-Deoxy-D-manno-octulosonyl-lipid IV(A) => KDO2-lipid IVA. 3-Deoxy-D-manno-octulosonyl-lipid IV(A) + CMP-3-deoxy-D-manno-octulosonate <=> KDO2-lipid IVA + CMP (R05074, EC 2.4.99.13). Catalysed by 3-deoxy-D-manno-octulosonic-acid transferase: waaA.
9) KDO2-lipid IVA => Lauroyl-KDO2-lipid IV(A). Dodecanoyl-[acyl-carrier protein] + KDO2-lipid IVA <=> Lauroyl-KDO2-lipid IV(A) + Acyl-carrier protein (R05146, EC 2.3.1.241). Catalysed by Kdo2-lipid IVA lauroyltransferase/acyltransferase: O6P33_02645, O6P33_06560.
10) Lauroyl-KDO2-lipid IV(A) => KDO2-lipid A. Reaction R05075. No gene is listed for this step.

[Further reactions]
* Lipid IVB => Deacyl-lipid IVB. Lipid IVB + H2O <=> Deacyl-lipid IVB + (R)-3-Hydroxymyristic acid (R12198, EC 3.1.1.-). Catalysed by lipid A 3-O-deacylase: O6P33_05410.
* 2,3,2'3'-Tetrakis(3-hydroxytetradecanoyl)-D-glucosaminyl-1,6-beta-D-glucosamine 1,4'-bisphosphate => Deacyl-lipid IVA. 2,3,2'3'-Tetrakis(3-hydroxytetradecanoyl)-D-glucosaminyl-1,6-beta-D-glucosamine 1,4'-bisphosphate + H2O <=> Deacyl-lipid IVA + (R)-3-Hydroxymyristic acid (R12199, EC 3.1.1.-). Catalysed by lipid A 3-O-deacylase: O6P33_05410.
* D-Arabinose 5-phosphate => 3-Deoxy-D-manno-octulosonate 8-phosphate. 3-Deoxy-D-manno-octulosonate 8-phosphate + Orthophosphate <=> Phosphoenolpyruvate + D-Arabinose 5-phosphate + H2O (R03254, EC 2.5.1.55). Catalysed by 2-dehydro-3-deoxyphosphooctonate aldolase (KDO 8-P synthase): kdsA (O6P33_07080).
* 3-Deoxy-D-manno-octulosonate 8-phosphate => 3-Deoxy-D-manno-octulosonate. 3-Deoxy-D-manno-octulosonate 8-phosphate + H2O <=> 3-Deoxy-D-manno-octulosonate + Orthophosphate (R03350, EC 3.1.3.45). Catalysed by 3-deoxy-D-manno-octulosonate 8-phosphate phosphatase (KDO 8-P phosphatase): O6P33_13000.
* 3-Deoxy-D-manno-octulosonate => CMP-3-deoxy-D-manno-octulosonate. CTP + 3-Deoxy-D-manno-octulosonate <=> Diphosphate + CMP-3-deoxy-D-manno-octulosonate (R03351, EC 2.7.7.38). Catalysed by 3-deoxy-manno-octulosonate cytidylyltransferase (CMP-KDO synthetase): O6P33_12025, kdsB (O6P33_06070).
* Sedoheptulose 7-phosphate <=> D-glycero-beta-D-manno-Heptose 7-phosphate (R05645, EC 5.3.1.28). Catalysed by D-sedoheptulose 7-phosphate isomerase: O6P33_00045.
* D-glycero-beta-D-manno-Heptose 7-phosphate => D-glycero-beta-D-manno-Heptose 1,7-bisphosphate. ATP + D-glycero-beta-D-manno-Heptose 7-phosphate <=> ADP + D-glycero-beta-D-manno-Heptose 1,7-bisphosphate (R05646, EC 2.7.1.167). Catalysed by D-beta-D-heptose 7-phosphate kinase / D-beta-D-heptose 1-phosphate adenosyltransferase: hldE (O6P33_01060).
* D-glycero-beta-D-manno-Heptose 1,7-bisphosphate => D-glycero-beta-D-manno-Heptose 1-phosphate. D-glycero-beta-D-manno-Heptose 1,7-bisphosphate + H2O <=> D-glycero-beta-D-manno-Heptose 1-phosphate + Orthophosphate (R05647, EC 3.1.3.82). Catalysed by D-glycero-D-manno-heptose 1,7-bisphosphate phosphatase: gmhB (O6P33_03180).
* D-glycero-beta-D-manno-Heptose 1-phosphate => ADP-D-glycero-beta-D-manno-heptose. ATP + D-glycero-beta-D-manno-Heptose 1-phosphate <=> Diphosphate + ADP-D-glycero-beta-D-manno-heptose (R05644, EC 2.7.7.70). Catalysed by D-beta-D-heptose 7-phosphate kinase / D-beta-D-heptose 1-phosphate adenosyltransferase: hldE.
* Sedoheptulose 7-phosphate <=> D-glycero-alpha-D-manno-Heptose 7-phosphate (R09769, EC 5.3.1.28). Catalysed by D-sedoheptulose 7-phosphate isomerase: O6P33_00045.
* D-glycero-alpha-D-manno-Heptose 1,7-bisphosphate => D-glycero-alpha-D-manno-Heptose 1-phosphate. D-glycero-alpha-D-manno-Heptose 1,7-bisphosphate + H2O <=> D-glycero-alpha-D-manno-Heptose 1-phosphate + Orthophosphate (R09771, EC 3.1.3.83). Catalysed by D-glycero-D-manno-heptose 1,7-bisphosphate phosphatase: gmhB.
* Octadecanoyl-[acyl-carrier protein] + H. pylori KDO2-lipid IVA <=> Stearoyl-KDO2-lipid IVA + Acyl-carrier protein (R12193, EC 2.3.1.-). Catalysed by Kdo2-lipid IVA lauroyltransferase/acyltransferase: O6P33_02645, O6P33_06560.
* D-Arabinose 5-phosphate <=> D-Ribulose 5-phosphate (R01530, EC 5.3.1.13). Catalysed by arabinose-5-phosphate isomerase: O6P33_12995.
* 3-Deoxy-D-manno-octulosonyl-lipid IV(A) + CMP-3-deoxy-D-manno-octulosonate <=> Di[3-deoxy-D-manno-octulosonyl]-lipid IV(A) + CMP (R06285, EC 2.4.99.13). Catalysed by 3-deoxy-D-manno-octulosonic-acid transferase: waaA.

[Other genes on the map]
* waaC (O6P33_04080): lipopolysaccharide heptosyltransferase I [K02841; EC 2.4.99.23]
* waaF (O6P33_04075): lipopolysaccharide heptosyltransferase II [K02843; EC 2.4.99.24]
* rfaP (O6P33_04090): lipopolysaccharide core heptose(I) kinase RfaP [K02848; EC 2.7.1.235]
* O6P33_04085: glycosyltransferase family 4 protein [K02844; EC 2.4.1.-]

The pathway described above: Lipopolysaccharide biosynthesis - Denitrificimonas caeni
KEGG pathway dce00540
Class: Metabolism > Glycan biosynthesis and metabolism
